Organism: Shinella fusca. Proteins placed by automatic annotation (unreviewed entries).

Sub-pathway: 1-deoxy-D-xylulose 5-phosphate from D-glyceraldehyde 3-phosphate and pyruvate
Step 1 of 1: 1-deoxy-D-xylulose-5-phosphate synthase (EC 2.2.1.7). Genes: dxs (HNQ66_004125, A0A7W7YYM3)
  D-glyceraldehyde 3-phosphate + pyruvate + H(+) = 1-deoxy-D-xylulose 5-phosphate + CO2 [RHEA:12605]

Pathway: 1-deoxy-D-xylulose 5-phosphate biosynthesis (metabolic intermediate biosynthesis) in Shinella fusca.
